1853130.6 (emmamglass/ProbioticsAndWomensHealth): Retinol metabolism
Organism: Pseudomonas silesiensis
3 reactions and 14 genes.
The model file names no subsystems; reactions are grouped by the subsystem or pathway that their identifiers have in BiGG, VMH, KEGG or MetaCyc, so a group may be only a fragment of its pathway.
Gene identifiers with a prefix, such as oan:Oant_3883, appear to be sequence matches in KEGG and can belong to other species.

1. Retinol Dehydrogenase (rxn32074_c), EC 1.1.1.1, 1.1.1.105
   Retinol + NAD <-> Retinal + NADH + H+  (cytosol)
   Genes: oan:Oant_3883 or lkf:DNL43_05005 or paej:H70737_30070 or ret:RHE_PF00203 or psil:PMA3_04940 or bts:Btus_1061 or reh:H16_B1699 or atu:Atu1595 or sat:SYN_01159 or bty:Btoyo_0721 or psil:PMA3_19130 or lfu:HR49_11570 or bky:D1093_07110

2. Retinol: Nadp+ Oxidoreductase (rxn33016_c), EC 1.1.1.-, 1.1.1.300
   NADP + Retinol <-> NADPH + H+ + Retinal  (cytosol)
   Genes: aqb:D1818_00370

3. rxn11894 (rxn11894_c), EC 1.1.1.-
   9-cis-Retinol + NADP <-> 9-cis-Retinal + NADPH + H+  (cytosol)
   Genes: aqb:D1818_00370